Pathway: Sesquiterpenoid and triterpenoid biosynthesis - Henckelia pumila
KEGG pathway hpum00909
Organism: Henckelia pumila (Eukaryotes > Plants > Eudicots > African violet family)
Genes are placed on KEGG's reference pathway by orthology. The organism may not use every step.
Only part of this genome's gene assignments is listed here.
Class: Metabolism > Metabolism of terpenoids and polyketides

Reactions:
trans,trans-Farnesyl diphosphate => Presqualene diphosphate. 2 trans,trans-Farnesyl diphosphate <=> Diphosphate + Presqualene diphosphate (R00702, EC 2.5.1.21). Catalysed by farnesyl-diphosphate farnesyltransferase: 140863586.
Presqualene diphosphate => Squalene. Presqualene diphosphate + NADPH + H+ <=> Diphosphate + Squalene + NADP+ (R02872, EC 2.5.1.21). Catalysed by farnesyl-diphosphate farnesyltransferase: 140863586.
(S)-2,3-Epoxysqualene <=> beta-Amyrin (R06469, EC 5.4.99.39). Catalysed by beta-amyrin synthase: 140859975.
(2E,6E)-Farnesol => 2-trans,6-trans-Farnesal. (2E,6E)-Farnesol + NAD+ <=> 2-trans,6-trans-Farnesal + NADH + H+ (R10412, EC 1.1.1.354). Catalysed by NAD+-dependent farnesol dehydrogenase: 140883651.
